A6KNQ6
Organism: Rattus norvegicus (translated from human by orthology)
Identifier: A6KNQ6

Regulation collected from pathway and interaction resources:
Binding partners, no direction known: A6IA19 [HuRI, IntAct; PMID 25416956, 32296183]; Med21 [HuRI, IntAct; PMID 25416956, 32296183]; Necab2 [HuRI, IntAct; PMID 25416956, 32296183]; Nup62 [HuRI, IntAct; PMID 25416956, 32296183]